Pathway: Sphingolipid metabolism - Maylandia zebra (zebra mbuna)
KEGG pathway mze00600
Organism: Maylandia zebra (zebra mbuna) (Eukaryotes > Animals > Fishes > other Teleostei)
Derived from the reference map by orthology, which does not show that the pathway is active here.
Class: Metabolism > Lipid metabolism

[Sphingosine biosynthesis (module M00099, complete in this genome)]
1) Palmitoyl-CoA => 3-Dehydrosphinganine. Palmitoyl-CoA + L-Serine <=> 3-Dehydrosphinganine + CoA + CO2 (R01281, EC 2.3.1.50). Catalysed by serine palmitoyltransferase: 101470439, sptlc2b (101471723), sptlc1 (101473235), sptlc3 (101485928).
2) 3-Dehydrosphinganine => Sphinganine. Sphinganine + NADP+ <=> 3-Dehydrosphinganine + NADPH + H+ (R02978, EC 1.1.1.102). Catalysed by 3-dehydrosphinganine reductase: kdsr (101467533).
3) Sphinganine => Dihydroceramide. Acyl-CoA + Sphinganine <=> CoA + Dihydroceramide (R06517, EC 2.3.1.291, 2.3.1.297, 2.3.1.298, 2.3.1.299). Catalysed by sphingoid base N-stearoyltransferase: cers1 (101468648); sphingoid base N-palmitoyltransferase: 101465150, cers6 (101466824), cers5 (101466872); very-long-chain ceramide synthase: cers2b (101467232), 101487144, cers2a (101487156), 101487795; very-long-chain ceramide synthase / ultra-long-chain ceramide synthase: cers3a (101477435), cers3b (101480781).
4) Dihydroceramide => N-Acylsphingosine. Dihydroceramide + 2 Ferrocytochrome b5 + Oxygen + 2 H+ <=> N-Acylsphingosine + 2 Ferricytochrome b5 + 2 H2O (R06519, EC 1.14.19.17). Catalysed by sphingolipid 4-desaturase/C4-monooxygenase: degs1 (101475928), degs2 (101481400).
5) N-Acylsphingosine => Sphingosine. N-Acylsphingosine + H2O <=> Fatty acid + Sphingosine (R01494, EC 3.5.1.23). Catalysed by alkaline ceramidase: acer2 (101464591), acer1 (101467490), 112434916; acid ceramidase: asah1b (101476420); neutral ceramidase: asah2 (101482863).

[Lactosylceramide biosynthesis (module M00066, complete in this genome)]
1) N-Acylsphingosine => Glucosylceramide. UDP-glucose + N-Acylsphingosine <=> UDP + Glucosylceramide (R01497, EC 2.4.1.80). Catalysed by ceramide glucosyltransferase: ugcg (101472963).
2) Glucosylceramide => Lactosylceramide. Glucosylceramide + UDP-alpha-D-galactose <=> Lactosylceramide + UDP (R03354, EC 2.4.1.274). Catalysed by beta-1,4-galactosyltransferase 6: b4galt6 (101483448); beta-1,4-galactosyltransferase 5: b4galt5 (101473785).

[Sphingosine degradation (module M00100, complete in this genome)]
1) Sphingosine => Sphingosine 1-phosphate. Sphingosine + ATP <=> Sphingosine 1-phosphate + ADP (R01926, EC 2.7.1.91). Catalysed by sphingosine kinase: sphk1 (101473156), sphk2 (101482860), 101483399.
2) Sphingosine 1-phosphate => Ethanolamine phosphate. Sphingosine 1-phosphate <=> Ethanolamine phosphate + Hexadecenal (R06516, EC 4.1.2.27). Catalysed by sphinganine-1-phosphate aldolase: sgpl1 (101474325).

[Sulfoglycolipids biosynthesis, ceramide/1-alkyl-2-acylglycerol => sulfatide/seminolipid (module M00067, complete in this genome)]
1) N-Acylsphingosine => Galactosylceramide. UDP-alpha-D-galactose + N-Acylsphingosine <=> UDP + Galactosylceramide (R01500, EC 2.4.1.47). Catalysed by ceramide galactosyltransferase: ugt8 (101473219).
2) Galactosylceramide => Sulfatide. 3'-Phosphoadenylyl sulfate + Galactosylceramide <=> Adenosine 3',5'-bisphosphate + Sulfatide (R04017, EC 2.8.2.11). Catalysed by galactosylceramide sulfotransferase: gal3st1a (101476500), gal3st1b (101486819).
3) New starting compound: 1-Alkyl-2-acylglycerol => Galactosyl-1-alkyl-2-acylglycerol. 1-Alkyl-2-acylglycerol + UDP-alpha-D-galactose <=> Galactosyl-1-alkyl-2-acylglycerol + UDP (R10804, EC 2.4.1.47). Catalysed by ceramide galactosyltransferase: ugt8.
4) Galactosyl-1-alkyl-2-acylglycerol => Seminolipid. 3'-Phosphoadenylyl sulfate + Galactosyl-1-alkyl-2-acylglycerol <=> Adenosine 3',5'-bisphosphate + Seminolipid (R10805, EC 2.8.2.11). Catalysed by galactosylceramide sulfotransferase: gal3st1a, gal3st1b.

[Further reactions]
- Dihydroceramide => Sphinganine. Dihydroceramide + H2O <=> Fatty acid + Sphinganine (R06518, EC 3.5.1.23). Catalysed by dihydroceramidase: acer3 (101478523); acid ceramidase: asah1b; neutral ceramidase: asah2.
- Sphinganine => Sphinganine 1-phosphate. ATP + Sphinganine <=> ADP + Sphinganine 1-phosphate (R02976, EC 2.7.1.91). Catalysed by sphingosine kinase: sphk1, sphk2, 101483399.
- Sphinganine 1-phosphate => Ethanolamine phosphate. Sphinganine 1-phosphate <=> Ethanolamine phosphate + Hexadecanal (R02464, EC 4.1.2.27). Catalysed by sphinganine-1-phosphate aldolase: sgpl1.
- Sphinganine 1-phosphate => Sphinganine. Sphinganine 1-phosphate + H2O <=> Sphinganine + Orthophosphate (R06520, EC 3.1.3.4). Catalysed by phospholipid phosphatase: 101465520, plpp1a (101470399), ppap2d (101474878), plpp1b (101474940), plpp2a (101482065), plpp2b (101484801), 101486446, plpp3 (101487182); sphingosine-1-phosphate phosphatase 1: sgpp1b (101480011), 101484831; sphingosine-1-phosphate phosphotase 2: sgpp2 (101471415).
- Phytoceramide => Phytosphingosine. Phytoceramide + H2O <=> Fatty acid + Phytosphingosine (R06528, EC 3.5.1.23). Catalysed by acid ceramidase: asah1b; neutral ceramidase: asah2.
- N-Acylsphingosine => Ceramide 1-phosphate. ATP + N-Acylsphingosine <=> ADP + Ceramide 1-phosphate (R01495, EC 2.7.1.138). Catalysed by ceramide kinase: cerk (101473714), zgc:158263 (101474144), 101484257.
- Ceramide 1-phosphate => N-Acylsphingosine. Ceramide 1-phosphate + H2O <=> N-Acylsphingosine + Orthophosphate (R06522, EC 3.1.3.4). Catalysed by phospholipid phosphatase: 101465520, plpp1a, ppap2d, plpp1b, plpp2a, plpp2b, 101486446, plpp3; sphingosine-1-phosphate phosphatase 1: sgpp1b, 101484831; sphingosine-1-phosphate phosphotase 2: sgpp2.
- Galactosylceramide => N-Acylsphingosine. Galactosylceramide + H2O <=> D-Galactose + N-Acylsphingosine (R03617, EC 3.2.1.46). Catalysed by galactosylceramidase: galcb (101473828).
- Sphingomyelin => N-Acylsphingosine. Sphingomyelin + H2O <=> N-Acylsphingosine + Choline phosphate (R02541, EC 3.1.4.12). Catalysed by sphingomyelin phosphodiesterase: smpd1 (101476714); sphingomyelin phosphodiesterase 2: smpd2b (101463713); sphingomyelin phosphodiesterase 3: smpd3 (101478161), smpd5 (101480148); sphingomyelin phosphodiesterase 4: smpd4 (101475070); ectonucleotide pyrophosphatase/phosphodiesterase family member 7: zgc:153896 (101468774), 101486712, enpp7.1 (112435251), 143421178.
- N-Acylsphingosine <=> Sphingomyelin. N-Acylsphingosine + Phosphatidylcholine <=> Sphingomyelin + 1,2-Diacyl-sn-glycerol (R08969, EC 2.7.8.27). Catalysed by sphingomyelin synthase / ceramide phosphoethanolamine synthase / phosphatidylethanolamine phospholipase C: sgms1 (101466244), sgms2a (101466523), sgms2b (101471562).
- N-Acylsphingosine => Ceramide phosphoethanolamine. Phosphatidylethanolamine + N-Acylsphingosine <=> Ceramide phosphoethanolamine + 1,2-Diacyl-sn-glycerol (R13541, EC 2.7.8.48). Catalysed by sphingomyelin synthase / ceramide phosphoethanolamine synthase / phosphatidylethanolamine phospholipase C: sgms1, sgms2a, sgms2b; ceramide phosphoethanolamine synthase / phosphatidylethanolamine phospholipase C: samd8b (101465208), 101466639.
- Digalactosylceramide => Galactosylceramide. Digalactosylceramide + H2O <=> Galactosylceramide + D-Galactose (R04019, EC 3.2.1.22). Catalysed by alpha-galactosidase: gla (101473091).
- Sulfatide => Galactosylceramide. Sulfatide + H2O <=> Galactosylceramide + Sulfate (R04856, EC 3.1.6.8). Catalysed by arylsulfatase A: arsa (101479152), 101479449.
- Digalactosylceramide => Digalactosylceramide sulfate. 3'-Phosphoadenylyl sulfate + Digalactosylceramide <=> Adenosine 3',5'-bisphosphate + Digalactosylceramide sulfate (R05105, EC 2.8.2.11). Catalysed by galactosylceramide sulfotransferase: gal3st1a, gal3st1b.
- Sphingosine => N-Acylsphingosine. Acyl-CoA + Sphingosine <=> CoA + N-Acylsphingosine (R01496, EC 2.3.1.291, 2.3.1.297, 2.3.1.298, 2.3.1.299). Catalysed by sphingoid base N-stearoyltransferase: cers1; sphingoid base N-palmitoyltransferase: 101465150, cers6, cers5; very-long-chain ceramide synthase: cers2b, 101487144, cers2a, 101487795; very-long-chain ceramide synthase / ultra-long-chain ceramide synthase: cers3a, cers3b.
- Sphingosine => Psychosine. UDP-alpha-D-galactose + Sphingosine <=> UDP + Psychosine (R01928, EC 2.4.1.47). Catalysed by ceramide galactosyltransferase: ugt8.
- Psychosine => Sphingosine. Psychosine + H2O <=> D-Galactose + Sphingosine (R13179, EC 3.2.1.46). Catalysed by galactosylceramidase: galcb.
- Glucosylceramide => N-Acylsphingosine. Glucosylceramide + H2O <=> D-Glucose + N-Acylsphingosine (R01498, EC 3.2.1.45). Catalysed by glucosylceramidase: gba1 (101470262); non-lysosomal glucosylceramidase: gba2 (101486781).
- Lactosylceramide => Glucosylceramide. Lactosylceramide + H2O <=> Glucosylceramide + D-Galactose (R03355, EC 3.2.1.23). Catalysed by beta-galactosidase: glb1 (101477638), 112435059.
- Lactosylceramide => Lactosylceramide sulfate. 3'-Phosphoadenylyl sulfate + Lactosylceramide <=> Adenosine 3',5'-bisphosphate + Lactosylceramide sulfate (R12960, EC 2.8.2.11). Catalysed by galactosylceramide sulfotransferase: gal3st1a, gal3st1b.
- Lactosylceramide sulfate => Lactosylceramide. Lactosylceramide sulfate + H2O <=> Lactosylceramide + Sulfate (R12961, EC 3.1.6.8). Catalysed by arylsulfatase A: arsa, 101479449.
- Lactosylceramide sulfate => Gangliotriaosylceramide-II3 sulfate. UDP-N-acetyl-D-galactosamine + Lactosylceramide sulfate <=> UDP + Gangliotriaosylceramide-II3 sulfate (R12962, EC 2.4.1.92). Catalysed by (N-Acetylneuraminyl)-galactosylglucosylceramide N-acetylgalactosaminyltransferase: b4galnt1b (101478170), b4galnt1a (101483501), 112434815.
- Gangliotriaosylceramide-II3 sulfate => Lactosylceramide sulfate. Gangliotriaosylceramide-II3 sulfate + H2O <=> Lactosylceramide sulfate + N-Acetyl-D-galactosamine (R12963, EC 3.2.1.52). Catalysed by hexosaminidase: hexa (101469940), hexb (101480574).
- Sphingosine 1-phosphate => Sphingosine. Sphingosine 1-phosphate + H2O <=> Sphingosine + Orthophosphate (R06521, EC 3.1.3.4). Catalysed by phospholipid phosphatase: 101465520, plpp1a, ppap2d, plpp1b, plpp2a, plpp2b, 101486446, plpp3; sphingosine-1-phosphate phosphatase 1: sgpp1b, 101484831; sphingosine-1-phosphate phosphotase 2: sgpp2.
- GM4 => Galactosylceramide. Galactosylceramide + N-Acetylneuraminate <=> GM4 + H2O (R04018, EC 3.2.1.18). Catalysed by sialidase-1: 101471068, 101471550; sialidase-2/3/4: 101463696, 101463992, neu4 (101484100), neu3 (101487017), 112435023.
- Globoside => alpha-D-Galactosyl-(1->4)-beta-D-galactosyl-(1->4)-beta-D-glucosyl-(1<->1)-ceramide. alpha-D-Galactosyl-(1->4)-beta-D-galactosyl-(1->4)-beta-D-glucosyl-(1<->1)-ceramide + N-Acetyl-D-galactosamine <=> Globoside + H2O (R04184, EC 3.2.1.52). Catalysed by hexosaminidase: hexa, hexb.
- alpha-D-Galactosyl-(1->4)-beta-D-galactosyl-(1->4)-beta-D-glucosyl-(1<->1)-ceramide => Lactosylceramide. alpha-D-Galactosyl-(1->4)-beta-D-galactosyl-(1->4)-beta-D-glucosyl-(1<->1)-ceramide + H2O <=> D-Galactose + Lactosylceramide (R03618, EC 3.2.1.22). Catalysed by alpha-galactosidase: gla.
- D-Galactosyl-N-acetyl-D-galactosaminyl-(N-acetylneuraminyl)-D-galactosyl-D-glucosylceramide => N-Acetyl-D-galactosaminyl-(N-acetylneuraminyl)-D-galactosyl-D-glucosylceramide. D-Galactosyl-N-acetyl-D-galactosaminyl-(N-acetylneuraminyl)-D-galactosyl-D-glucosylceramide + H2O <=> N-Acetyl-D-galactosaminyl-(N-acetylneuraminyl)-D-galactosyl-D-glucosylceramide + D-Galactose (R04633, EC 3.2.1.23). Catalysed by beta-galactosidase: glb1, 112435059.
- N-Acetyl-D-galactosaminyl-(N-acetylneuraminyl)-D-galactosyl-D-glucosylceramide => GM3. N-Acetyl-D-galactosaminyl-(N-acetylneuraminyl)-D-galactosyl-D-glucosylceramide + H2O <=> GM3 + N-Acetyl-D-galactosamine (R04586, EC 3.2.1.52). Catalysed by hexosaminidase: hexa, hexb.
- GM3 => Lactosylceramide. Lactosylceramide + N-Acetylneuraminate <=> GM3 + H2O (R03491, EC 3.2.1.18). Catalysed by sialidase-1: 101471068, 101471550; sialidase-2/3/4: 101463696, 101463992, neu4, neu3, 112435023.
- GA1 => GA2. GA1 + H2O <=> GA2 + D-Galactose (R05112, EC 3.2.1.23). Catalysed by beta-galactosidase: glb1, 112435059.
- GA2 => Lactosylceramide. GA2 + H2O <=> Lactosylceramide + N-Acetyl-D-galactosamine (R03492, EC 3.2.1.52). Catalysed by hexosaminidase: hexa, hexb.
- D-Glucosylsphingosine => Sphingosine. D-Glucosylsphingosine + H2O <=> D-Glucose + Sphingosine (R13178, EC 3.2.1.45). Catalysed by glucosylceramidase: gba1; non-lysosomal glucosylceramidase: gba2.

[Other genes on the map]
- sftpba (101483119): prosaposin [K12382]
- gm2a (101468486): ganglioside GM2 activator [K12383]

[Modules complete in this genome]
- Lactosylceramide biosynthesis (M00066)
- Sphingosine biosynthesis (M00099)
- Sphingosine degradation (M00100)
- Sulfoglycolipids biosynthesis, ceramide/1-alkyl-2-acylglycerol => sulfatide/seminolipid (M00067)
- Ceramide biosynthesis (M00094)
